Organism: Arabis alpina
Source: PlantRegMap
Method: promoter motif matches that lie in conserved elements or pass the FunTFBS conservation filter

Targets with a functional binding site (FunTFBS) (30):
AALP_AA6G044400, AALP_AA8G316200, AALP_AA3G285600, AALP_AA6G330600, AALP_AA1G143000, AALP_AA3G065900, AALP_AA7G160000, AALP_AA4G198300, AALP_AA6G096100, AALP_AA7G098900, AALP_AA6G018600, AALP_AA3G324100, AALP_AA8G421300, AALP_AA6G044500, AALP_AA1G040700, AALP_AA8G048300, AALP_AA4G000800, AALP_AA4G214800, AALP_AA4G213300, AALP_AA4G189100, AALP_AA6G251900, AALP_AA6G298800, AALP_AA5G015700, AALP_AA5G011800, AALP_AA4G101000,
AALP_AA4G197800, AALP_AA4G048700, AALP_AA5G091300, AALP_AA2G032100, AALP_AA4G125500

Targets with a motif in a conserved element (64):
AALP_AA1G048000 AALP_AA5G221400 AALP_AA5G001500 AALP_AA3G323500 AALP_AA8G508900 AALP_AA8G301400 AALP_AA7G102100 AALP_AA3G232400 AALP_AA7G270500 AALP_AA5G274600 AALP_AA8G161400 AALP_AA2G166600 AALP_AA8G185200 AALP_AA8G245000 AALP_AA2G128500 AALP_AA6G030800 AALP_AA2G160400 AALP_AA1G042500 AALP_AA3G225900 AALP_AA7G201500 AALP_AA6G294300 AALP_AA3G232300 AALP_AA7G208000 THI1 AALP_AA8G035700
AALP_AA8G453500 AALP_AA8G425900 AALP_AA2G101700 AALP_AA2G140800 AALP_AAs74635U001200 AALP_AA2G177800 AALP_AA3G056400 AALP_AA2G177700 AALP_AA3G004500 AALP_AA8G248600 AALP_AA1G113600 AALP_AA3G169400 AALP_AA1G088800 AALP_AA6G156600 AALP_AA8G221000 AALP_AA3G049200 AALP_AA3G138000 AALP_AA8G032000 AALP_AA2G260600 AALP_AA3G085100 AALP_AA8G037300 AALP_AA7G033000 AALP_AA6G148700 AALP_AA5G278400 AALP_AA6G306300
AALP_AA6G140100 AALP_AA5G057100 AALP_AA2G256900 AALP_AA6G045000 AALP_AAs55026U000700 AALP_AA7G185900 AALP_AA1G225500 AALP_AA3G182100 AALP_AA3G239700 AALP_AA5G201600 AALP_AA3G046900 AALP_AA1G328100 AALP_AA1G242200 AALP_AAs65132U000200

Regulon: AALP_AA3G103000 targets
